Sucrose biosynthesis in Nostoc minutum NIES-26

Class: Glycan biosynthesis. Proteins placed by automatic annotation (unreviewed entries).

Sub-pathway: sucrose from D-fructose 6-phosphate and UDP-alpha-D-glucose
Step 2 of 2: sucrose-phosphate phosphatase (EC 3.1.3.24). Genes: A6770_19175 (A0A367R987)
  sucrose 6(F)-phosphate + H2O = sucrose + phosphate [RHEA:19289]
